A KEGG organism pathway
Organism: Borrelia finlandensis (Prokaryotes > Bacteria > Spirochaetota > Borreliella)
The steps and any description are KEGG's general ones. This genome's genes are matched to them by orthology.

Reaction sequence 1:
1. Acetyl-CoA <=> Acetyl phosphate. Acetyl-CoA + Orthophosphate <=> CoA + Acetyl phosphate (R00230, EC 2.3.1.8). Catalysed by phosphate acetyltransferase: pta (QIA19_03470).
2. Acetyl phosphate <=> Acetate. ATP + Acetate <=> ADP + Acetyl phosphate (R00315, EC 2.7.2.1). Catalysed by acetate kinase: QIA19_03660.

The pathway described above: Taurine and hypotaurine metabolism - Borrelia finlandensis
KEGG pathway bff00430
Class: Metabolism > Metabolism of other amino acids

Modules complete in this genome:
Phosphate acetyltransferase-acetate kinase pathway, acetyl-CoA => acetate (M00579)
